Organism: Oryza sativa ssp. indica
Source: MapMan bin assignment (PLAZA 5.0)

Regulatory protein (1):
OsR498G0306678300.01

Transcription factor (1):
OsR498G0306931400.01

Homolog pairing factor (3):
OsR498G0305416300.01, OsR498G0917770500.01, OsR498G1222072300.01

Chromosome axis protein (1):
OsR498G1018677700.01

Chromosome axis protein (2):
OsR498G0713913000.01 OsR498G0307338600.01

MapMan bin: Cell cycle organisation > mitosis and meiosis > meiotic recombination > meiotic initiation
Identifier: 13.3.5.1
Parent bin: Cell cycle organisation > mitosis and meiosis > meiotic recombination
Child terms with annotated genes: Cell cycle organisation > mitosis and meiosis > meiotic recombination > meiotic initiation > regulatory protein (DYAD/SWI1) (1); Cell cycle organisation > mitosis and meiosis > meiotic recombination > meiotic initiation > transcription factor (MMD1/DUET) (1); Cell cycle organisation > mitosis and meiosis > meiotic recombination > meiotic initiation > homolog pairing factor (ASY1) (3); Cell cycle organisation > mitosis and meiosis > meiotic recombination > meiotic initiation > chromosome axis protein (ASY3) (1); Cell cycle organisation > mitosis and meiosis > meiotic recombination > meiotic initiation > chromosome axis protein (ASY4) (2)
